Visual phototransduction

Organism: Caenorhabditis elegans
Source: Reactome R-CEL-2187338; GO: phototransduction, visible light (GO:0007603)

Inferred computationally, by protein orthology, from the curated human pathway; names of forms and residue numbers follow that pathway's proteins.

Part of: Sensory Perception
Child pathways:
- Retinoid metabolism and transport (followed by: The canonical retinoid cycle in rods (twilight vision))
- The canonical retinoid cycle in rods (twilight vision)
- The phototransduction cascade
- The retinoid cycle in cones (daylight vision)

PMID: 22658984, 16011460, 21350678, 15384919, 8382952, 20430952, 11340090, 20188572, 22074927, 21111842, 16688755, 22074928

Genes (sub-pathways included) (49): B0563.7, C01G5.5, F49E10.2, F53F1.2, F53F1.3, K07C5.2, R09H10.3, T09B4.4, Y39G8B.1, Y39G8B.2, Y65B4BR.1, ZK697.8, bcmo-1, bcmo-2, cal-1, cal-2, cal-3, cal-4, che-6, cng-1, cng-2, cng-3, cyp-42A1, dhs-19, dhs-29, dhs-3, dhs-4, exc-15, fnta-1, fntb-1, gpa-18, gpa-5, gpb-1, gpc-1, hum-6, lbp-5, lbp-6, lbp-7, lbp-8, lbp-9, lpr-2, map-1, map-2, ncs-2, nmt-1, pat-10, tax-2, tax-4, tnc-2